# A6IJW0
Organism: Rattus norvegicus (translated from human by orthology)
Evidence: text mining, prediction, high-throughput screens or automatic expansion of pathway diagrams; not curated as such by hand
Identifier: A6IJW0

Text-mined or predicted regulation:
1. Transcription factors without a cited paper, each regulates transcription of A6IJW0: A0A8I5ZMQ8, A6IHU9, E2f4, Egr1, Esr1, Hnf4a, Prdm14 [PAZAR, DoRothEA confidence D]